FAD biosynthesis in Tumebacillus avium

Class: Cofactor biosynthesis. Proteins placed by automatic annotation (unreviewed entries).

Sub-pathway: FAD from FMN
Step 1 of 1: FAD synthase (EC 2.7.7.2); riboflavin kinase (EC 2.7.1.26). Genes: CBW65_17220 (A0A1Y0ITZ9)
  FMN + ATP + H(+) = FAD + diphosphate [RHEA:17237]
  riboflavin + ATP = FMN + ADP + H(+) [RHEA:14357]
